# Protein processing in endoplasmic reticulum - Legionella jordanis
KEGG pathway ljr04141
Organism: Legionella jordanis (Prokaryotes > Bacteria > other Gammaproteobacteria > Legionella)
Genes are placed on KEGG's reference pathway by orthology. The organism may not use every step.
Class: Genetic Information Processing > Folding, sorting and degradation

[Genes]
  htpG (NCTC11533_01293): Class III heat-shock protein HtpG(molecular chaperone) [K04079]
  hspA (NCTC11533_00301): heat shock protein, Hsp20 family [K13993]
